# Non-homologous end-joining - Pongo abelii (Sumatran orangutan)
KEGG pathway pon03450
Organism: Pongo abelii (Sumatran orangutan) (Eukaryotes > Animals > Mammals > Primates)
The steps and any description are KEGG's general ones. This genome's genes are matched to them by orthology.
Class: Genetic Information Processing > Replication and repair

[Genes]
  DNTT (100457001): DNA nucleotidylexotransferase isoform X1 [K00977; EC 2.7.7.31]
  POLL (100458210): DNA polymerase lambda isoform X1 [K03512; EC 2.7.7.7, 4.2.99.-]
  POLM (100461859): DNA-directed DNA/RNA polymerase mu isoform X5 [K03513; EC 2.7.7.7]
  FEN1 (100435552): flap endonuclease-1 [K04799; EC 3.1.-.-]
  PRKDC (100460398): DNA-dependent protein kinase catalytic subunit isoform X1 [K06642; EC 2.7.11.1]
  LIG4 (100173511): DNA ligase 4 [K10777; EC 6.5.1.1]
  MRE11 (100447728): double-strand break repair protein MRE11 [K10865]
  RAD50 (100449962): DNA repair protein RAD50 [K10866; EC 3.6.-.-]
  XRCC6 (100173902): ATP-dependent DNA helicase 2 subunit 1 [K10884]
  100446460: ATP-dependent DNA helicase 2 subunit 1 [K10884]
  XRCC5 (100173343): ATP-dependent DNA helicase 2 subunit 2 [K10885]
  XRCC4 (100173078): DNA-repair protein XRCC4 [K10886]
  DCLRE1C (100173437): DNA cross-link repair 1C protein [K10887; EC 3.1.-.-]
  NHEJ1 (100936432): non-homologous end-joining factor 1 [K10980]
